Organism: Niallia nealsonii. Proteins placed by automatic annotation (unreviewed entries).

Sub-pathway: 2-oxobutanoate from L-threonine
Step 1 of 1: threonine ammonia-lyase (EC 4.3.1.19). Genes: ilvA (CWS01_08120, A0A2N0Z3E6)
  L-threonine = 2-oxobutanoate + NH4(+) [RHEA:22108]

Sub-pathway: L-isoleucine from 2-oxobutanoate
Step 1 of 4: acetolactate synthase (EC 2.2.1.6). Genes: ilvB (CWS01_04085, A0A2N0Z6B1), CWS01_04090 (A0A2N0Z6D8)
  2 pyruvate + H(+) = (2S)-2-acetolactate + CO2 [RHEA:25249]
Step 2 of 4: ketol-acid reductoisomerase (NADP(+)) (EC 1.1.1.86); ketol-acid reductoisomerase [NAD(P)(+)] (EC 1.1.1.383). Genes: ilvC (CWS01_04095, A0A2N0Z6B6)
  (2R)-2,3-dihydroxy-3-methylbutanoate + NADP(+) = (2S)-2-acetolactate + NADPH + H(+) [RHEA:22068]
  (2R,3R)-2,3-dihydroxy-3-methylpentanoate + NADP(+) = (S)-2-ethyl-2-hydroxy-3-oxobutanoate + NADPH + H(+) [RHEA:13493]
Step 3 of 4: dihydroxy-acid dehydratase (EC 4.2.1.9). Genes: ilvD (CWS01_17705, A0A2N0YYD3)
  (2R,3R)-2,3-dihydroxy-3-methylpentanoate = (S)-3-methyl-2-oxopentanoate + H2O [RHEA:27694]
  (2R)-2,3-dihydroxy-3-methylbutanoate = 3-methyl-2-oxobutanoate + H2O [RHEA:24809]
Step 4 of 4: branched-chain-amino-acid transaminase (EC 2.6.1.42). Genes: CWS01_21365 (A0A2N0YWK8)
  L-isoleucine + 2-oxoglutarate = (S)-3-methyl-2-oxopentanoate + L-glutamate [RHEA:24801]
  L-leucine + 2-oxoglutarate = 4-methyl-2-oxopentanoate + L-glutamate [RHEA:18321]
  L-valine + 2-oxoglutarate = 3-methyl-2-oxobutanoate + L-glutamate [RHEA:24813]

Pathway: L-isoleucine biosynthesis (amino-acid biosynthesis) in Niallia nealsonii.
